# Glycolysis / Gluconeogenesis - Alicycliphilus denitrificans BC
KEGG pathway adn00010
Organism: Alicycliphilus denitrificans BC (Prokaryotes > Bacteria > Betaproteobacteria > Alicycliphilus)
Derived from the reference map by orthology, which does not show that the pathway is active here.
Class: Metabolism > Carbohydrate metabolism

Glycolysis (Embden-Meyerhof pathway), glucose => pyruvate (module M00001, complete in this genome)
1) alpha-D-Glucose => alpha-D-Glucose 6-phosphate. ATP + alpha-D-Glucose <=> ADP + alpha-D-Glucose 6-phosphate (R01786, EC 2.7.1.2). Catalysed by glucokinase: Alide_0598.
2) alpha-D-Glucose 6-phosphate <=> D-Fructose 6-phosphate (R13199, EC 5.3.1.9). Catalysed by glucose-6-phosphate isomerase: Alide_0817.
3) D-Fructose 6-phosphate => D-Fructose 1,6-bisphosphate. ATP + D-Fructose 6-phosphate <=> ADP + D-Fructose 1,6-bisphosphate (R00756, EC 2.7.1.11). Catalysed by ATP-dependent phosphofructokinase / diphosphate-dependent phosphofructokinase: Alide_3167.
4) D-Fructose 1,6-bisphosphate <=> Glycerone phosphate + D-Glyceraldehyde 3-phosphate (R01068, EC 4.1.2.13). Catalysed by fructose-bisphosphate aldolase, class II: Alide_4158.
5) Glycerone phosphate <=> D-Glyceraldehyde 3-phosphate. D-Glyceraldehyde 3-phosphate <=> Glycerone phosphate (R01015, EC 5.3.1.1). Catalysed by triosephosphate isomerase (TIM): Alide_1044.
6) D-Glyceraldehyde 3-phosphate <=> 3-Phospho-D-glyceroyl phosphate. D-Glyceraldehyde 3-phosphate + Orthophosphate + NAD+ <=> 3-Phospho-D-glyceroyl phosphate + NADH + H+ (R01061, EC 1.2.1.12). Catalysed by glyceraldehyde 3-phosphate dehydrogenase (phosphorylating): Alide_4170.
7) 3-Phospho-D-glyceroyl phosphate <=> 3-Phospho-D-glycerate. ATP + 3-Phospho-D-glycerate <=> ADP + 3-Phospho-D-glyceroyl phosphate (R01512, EC 2.7.2.3). Catalysed by phosphoglycerate kinase: Alide_4275.
8) 3-Phospho-D-glycerate <=> 2-Phospho-D-glycerate. 2-Phospho-D-glycerate <=> 3-Phospho-D-glycerate (R01518, EC 5.4.2.11). Catalysed by 2,3-bisphosphoglycerate-dependent phosphoglycerate mutase: Alide_3438; 2,3-bisphosphoglycerate-dependent phosphoglycerate mutase: Alide_0589.
9) 2-Phospho-D-glycerate <=> Phosphoenolpyruvate. 2-Phospho-D-glycerate <=> Phosphoenolpyruvate + H2O (R00658, EC 4.2.1.11). Catalysed by enolase 1/2/3: Alide_1091.
10) Phosphoenolpyruvate => Pyruvate. ATP + Pyruvate <=> ADP + Phosphoenolpyruvate (R00200, EC 2.7.1.40). Catalysed by pyruvate kinase: Alide_4159.

Gluconeogenesis, oxaloacetate => fructose-6P (module M00003, complete in this genome)
1) Oxaloacetate => Phosphoenolpyruvate. GTP + Oxaloacetate <=> GDP + Phosphoenolpyruvate + CO2 (R00431, EC 4.1.1.32). Catalysed by phosphoenolpyruvate carboxykinase (GTP): Alide_0112. Alternatively: ITP + Oxaloacetate <=> IDP + Phosphoenolpyruvate + CO2 (R00726, EC 4.1.1.32). Catalysed by phosphoenolpyruvate carboxykinase (GTP): Alide_0112.
2) Phosphoenolpyruvate <=> 2-Phospho-D-glycerate. Reaction R00658 (Alide_1091), as in step 9 of module M00001.
3) 2-Phospho-D-glycerate <=> 3-Phospho-D-glycerate. Reaction R01518 (Alide_3438, Alide_0589), as in step 8 of module M00001.
4) 3-Phospho-D-glycerate <=> 3-Phospho-D-glyceroyl phosphate. Reaction R01512 (Alide_4275), as in step 7 of module M00001.
5) 3-Phospho-D-glyceroyl phosphate <=> D-Glyceraldehyde 3-phosphate. Reaction R01061 (Alide_4170), as in step 6 of module M00001.
6) D-Glyceraldehyde 3-phosphate <=> Glycerone phosphate. Reaction R01015 (Alide_1044), as in step 5 of module M00001.
7) Glycerone phosphate + D-Glyceraldehyde 3-phosphate <=> D-Fructose 1,6-bisphosphate. Reaction R01068 (Alide_4158), as in step 4 of module M00001.
8) D-Fructose 1,6-bisphosphate => D-Fructose 6-phosphate. D-Fructose 1,6-bisphosphate + H2O <=> D-Fructose 6-phosphate + Orthophosphate (R00762, EC 3.1.3.11). Catalysed by fructose-1,6-bisphosphatase I: Alide_1484.

Pyruvate oxidation, pyruvate => acetyl-CoA (module M00307, complete in this genome)
1) Pyruvate + Thiamin diphosphate => 2-(alpha-Hydroxyethyl)thiamine diphosphate. Pyruvate + Thiamin diphosphate <=> 2-(alpha-Hydroxyethyl)thiamine diphosphate + CO2 (R00014, EC 1.2.4.1). Catalysed by pyruvate dehydrogenase E1 component: Alide_2039, Alide_2226.
2) 2-(alpha-Hydroxyethyl)thiamine diphosphate + Enzyme N6-(lipoyl)lysine <=> [Dihydrolipoyllysine-residue acetyltransferase] S-acetyldihydrolipoyllysine + Thiamin diphosphate (R03270, EC 1.2.4.1). Catalysed by pyruvate dehydrogenase E1 component: Alide_2039, Alide_2226.
3) [Dihydrolipoyllysine-residue acetyltransferase] S-acetyldihydrolipoyllysine <=> Acetyl-CoA + Enzyme N6-(dihydrolipoyl)lysine. Acetyl-CoA + Enzyme N6-(dihydrolipoyl)lysine <=> CoA + [Dihydrolipoyllysine-residue acetyltransferase] S-acetyldihydrolipoyllysine (R02569, EC 2.3.1.12). Catalysed by pyruvate dehydrogenase E2 component (dihydrolipoyllysine-residue acetyltransferase): Alide_2407, Alide_2227.
* Alternative to steps 1-3: Pyruvate => Acetyl-CoA. Pyruvate + CoA + NAD+ <=> Acetyl-CoA + CO2 + NADH + H+ (R00209, EC 1.2.1.104). Catalysed by pyruvate dehydrogenase E1 component: Alide_2039, Alide_2226; dihydrolipoyl dehydrogenase: Alide_0631, Alide_2668, Alide_2406, Alide_2228; pyruvate dehydrogenase E2 component (dihydrolipoyllysine-residue acetyltransferase): Alide_2407, Alide_2227.
4) Enzyme N6-(dihydrolipoyl)lysine <=> Enzyme N6-(lipoyl)lysine. Enzyme N6-(dihydrolipoyl)lysine + NAD+ <=> Enzyme N6-(lipoyl)lysine + NADH + H+ (R07618, EC 1.8.1.4). Catalysed by dihydrolipoyl dehydrogenase: Alide_0631, Alide_2668, Alide_2406, Alide_2228.

Further reactions
* beta-D-Glucose => beta-D-Glucose 6-phosphate. ATP + beta-D-Glucose <=> ADP + beta-D-Glucose 6-phosphate (R01600, EC 2.7.1.2). Catalysed by glucokinase: Alide_0598.
* alpha-D-Glucose 6-phosphate <=> beta-D-Glucose 6-phosphate (R02739, EC 5.3.1.9). Catalysed by glucose-6-phosphate isomerase: Alide_0817.
* alpha-D-Glucose 6-phosphate <=> beta-D-Fructose 6-phosphate (R02740, EC 5.3.1.9). Catalysed by glucose-6-phosphate isomerase: Alide_0817.
* D-Fructose 6-phosphate <=> D-Fructose 1,6-bisphosphate. Diphosphate + D-Fructose 6-phosphate <=> Orthophosphate + D-Fructose 1,6-bisphosphate (R00764, EC 2.7.1.90). Catalysed by ATP-dependent phosphofructokinase / diphosphate-dependent phosphofructokinase: Alide_3167.
* Pyruvate <=> Phosphoenolpyruvate. ATP + Pyruvate + H2O <=> AMP + Phosphoenolpyruvate + Orthophosphate (R00199, EC 2.7.9.2). Catalysed by pyruvate, water dikinase: Alide_2797.
* Acetyl-CoA => Acetate. ATP + Acetate + CoA <=> ADP + Acetyl-CoA + Orthophosphate (R00229, EC 6.2.1.13). Catalysed by acetate---CoA ligase (ADP-forming): Alide_4194, Alide_4310, Alide_2416, Alide_3215, Alide_0283, Alide_0026, Alide_3286.
* Acetate => Acetyl-CoA. ATP + Acetate + CoA <=> AMP + Diphosphate + Acetyl-CoA (R00235, EC 6.2.1.1). Catalysed by acetyl-CoA synthetase: Alide_2935, Alide_4206, Alide_4322, Alide_1147.
* Acetaldehyde <=> Acetate. Acetaldehyde + NAD+ + H2O <=> Acetate + NADH + H+ (R00710, EC 1.2.1.3). Catalysed by aldehyde dehydrogenase (NAD+): Alide_1746, Alide_2913, Alide_2947.
* Acetaldehyde <=> Acetate. Acetaldehyde + NADP+ + H2O <=> Acetate + NADPH + H+ (R00711, EC 1.2.1.-). Catalysed by aldehyde dehydrogenase: Alide_4113.
* Ethanol <=> Acetaldehyde. Ethanol + NAD+ <=> Acetaldehyde + NADH + H+ (R00754, EC 1.1.1.1). Catalysed by S-(hydroxymethyl)glutathione dehydrogenase / alcohol dehydrogenase: Alide_2351; alcohol dehydrogenase, propanol-preferring: Alide_3464, Alide_3949; alcohol dehydrogenase: Alide_2853.

Modules complete in this genome
* Glycolysis, core module involving three-carbon compounds (M00002)
* Gluconeogenesis, oxaloacetate => fructose-6P (M00003)
* Glycolysis (Embden-Meyerhof pathway), glucose => pyruvate (M00001)
* Pyruvate oxidation, pyruvate => acetyl-CoA (M00307)
